IMP biosynthesis via de novo pathway in Streptomyces violaceoruber

Class: Purine metabolism. Proteins placed by automatic annotation (unreviewed entries).

Sub-pathway: IMP from 5-formamido-1-(5-phospho-D-ribosyl)imidazole-4-carboxamide
Step 1 of 1: IMP cyclohydrolase (EC 3.5.4.10); phosphoribosylaminoimidazolecarboxamide formyltransferase (EC 2.1.2.3). Genes: purH (B1H20_22350, A0A1V0UFT0)
  IMP + H2O = 5-formamido-1-(5-phospho-D-ribosyl)imidazole-4-carboxamide [RHEA:18445]
  (6R)-10-formyltetrahydrofolate + 5-amino-1-(5-phospho-beta-D-ribosyl)imidazole-4-carboxamide = 5-formamido-1-(5-phospho-D-ribosyl)imidazole-4-carboxamide + (6S)-5,6,7,8-tetrahydrofolate [RHEA:22192]

Sub-pathway: N(1)-(5-phospho-D-ribosyl)glycinamide from 5-phospho-alpha-D-ribose 1-diphosphate
Step 1 of 2: amidophosphoribosyltransferase (EC 2.4.2.14). Genes: purF (B1H20_18385, A0A1V0UDS9)
  5-phospho-beta-D-ribosylamine + L-glutamate + diphosphate = 5-phospho-alpha-D-ribose 1-diphosphate + L-glutamine + H2O [RHEA:14905]
Step 2 of 2: phosphoribosylamine--glycine ligase (EC 6.3.4.13). Genes: purD (B1H20_18285, A0A1V0UD05)
  5-phospho-beta-D-ribosylamine + glycine + ATP = N(1)-(5-phospho-beta-D-ribosyl)glycinamide + ADP + phosphate + H(+) [RHEA:17453]

Sub-pathway: N(2)-formyl-N(1)-(5-phospho-D-ribosyl)glycinamide from N(1)-(5-phospho-D-ribosyl)glycinamide (10-formyl THF route)
Step 1 of 1: phosphoribosylglycinamide formyltransferase 1 (EC 2.1.2.2). Genes: purN (B1H20_22345, A0A1V0UFC0)
  N(1)-(5-phospho-beta-D-ribosyl)glycinamide + (6R)-10-formyltetrahydrofolate = N(2)-formyl-N(1)-(5-phospho-beta-D-ribosyl)glycinamide + (6S)-5,6,7,8-tetrahydrofolate + H(+) [RHEA:15053]

Sub-pathway: 5-amino-1-(5-phospho-D-ribosyl)imidazole from N(2)-formyl-N(1)-(5-phospho-D-ribosyl)glycinamide
Step 1 of 2: phosphoribosylformylglycinamidine synthase (EC 6.3.5.3). Genes: purL (B1H20_18355, A0A1V0UD15), purS (B1H20_18345, A0A1V0UDT4)
  N(2)-formyl-N(1)-(5-phospho-beta-D-ribosyl)glycinamide + L-glutamine + ATP + H2O = 2-formamido-N(1)-(5-O-phospho-beta-D-ribosyl)acetamidine + L-glutamate + ADP + phosphate + H(+) [RHEA:17129]
Step 1 of 2: phosphoribosylformylglycinamidine synthase (EC 6.3.5.3); glutaminase (EC 3.5.1.2). Genes: purQ (B1H20_18350, A0A1V0UCZ6)
  N(2)-formyl-N(1)-(5-phospho-beta-D-ribosyl)glycinamide + L-glutamine + ATP + H2O = 2-formamido-N(1)-(5-O-phospho-beta-D-ribosyl)acetamidine + L-glutamate + ADP + phosphate + H(+) [RHEA:17129]
  L-glutamine + H2O = L-glutamate + NH4(+) [RHEA:15889]
Step 2 of 2: phosphoribosylformylglycinamidine cyclo-ligase (EC 6.3.3.1). Genes: purM (B1H20_18390, A0A1V0UD41)
  2-formamido-N(1)-(5-O-phospho-beta-D-ribosyl)acetamidine + ATP = 5-amino-1-(5-phospho-beta-D-ribosyl)imidazole + ADP + phosphate + H(+) [RHEA:23032]

Sub-pathway: 5-amino-1-(5-phospho-D-ribosyl)imidazole-4-carboxylate from 5-amino-1-(5-phospho-D-ribosyl)imidazole (N5-CAIR route)
Step 1 of 2: 5-(carboxyamino)imidazole ribonucleotide synthase (EC 6.3.4.18). Genes: purK (B1H20_12455, A0A1V0UA53)
  5-amino-1-(5-phospho-beta-D-ribosyl)imidazole + hydrogencarbonate + ATP = 5-carboxyamino-1-(5-phospho-D-ribosyl)imidazole + ADP + phosphate + 2 H(+) [RHEA:19317]
Step 2 of 2: 5-(carboxyamino)imidazole ribonucleotide mutase (EC 5.4.99.18). Genes: purE (B1H20_12450, A0A1V0UAZ3)
  5-carboxyamino-1-(5-phospho-D-ribosyl)imidazole + H(+) = 5-amino-1-(5-phospho-D-ribosyl)imidazole-4-carboxylate [RHEA:13193]

Sub-pathway: 5-amino-1-(5-phospho-D-ribosyl)imidazole-4-carboxamide from 5-amino-1-(5-phospho-D-ribosyl)imidazole-4-carboxylate
Step 1 of 2: phosphoribosylaminoimidazolesuccinocarboxamide synthase (EC 6.3.2.6). Genes: purC (B1H20_18300, A0A1V0UDC7)
  5-amino-1-(5-phospho-D-ribosyl)imidazole-4-carboxylate + L-aspartate + ATP = (2S)-2-[5-amino-1-(5-phospho-beta-D-ribosyl)imidazole-4-carboxamido]succinate + ADP + phosphate + 2 H(+) [RHEA:22628]
Step 2 of 2: adenylosuccinate lyase (EC 4.3.2.2). Genes: B1H20_03170 (A0A1V0ULN2)
  N(6)-(1,2-dicarboxyethyl)-AMP = fumarate + AMP [RHEA:16853]
  (2S)-2-[5-amino-1-(5-phospho-beta-D-ribosyl)imidazole-4-carboxamido]succinate = 5-amino-1-(5-phospho-beta-D-ribosyl)imidazole-4-carboxamide + fumarate [RHEA:23920]

Sub-pathway: formate from 10-formyl-5,6,7,8-tetrahydrofolate
Step 1 of 1: formyltetrahydrofolate deformylase (EC 3.5.1.10). Genes: purU (B1H20_20585, A0A1V0UE30)
  (6R)-10-formyltetrahydrofolate + H2O = (6S)-5,6,7,8-tetrahydrofolate + formate + H(+) [RHEA:19833]
